A KEGG organism pathway
Organism: Vallitalea guaymasensis (Prokaryotes > Bacteria > Clostridia > Vallitalea)
Derived from the reference map by orthology, which does not show that the pathway is active here.

Reactions:
Daidzin => Daidzein. Daidzin + H2O <=> Daidzein + beta-D-Glucose (R13051, EC 3.2.1.21). Catalysed by beta-glucosidase: HYG85_05060, HYG85_18110, HYG85_18455; beta-glucosidase: HYG85_15875.
Genistin => Genistein. Genistin + H2O <=> Genistein + beta-D-Glucose (R13052, EC 3.2.1.21). Catalysed by beta-glucosidase: HYG85_05060, HYG85_18110, HYG85_18455; beta-glucosidase: HYG85_15875.
Rutin => Isoquercitrin. Rutin + H2O <=> Isoquercitrin + beta-L-Rhamnose (R13063, EC 3.2.1.40). Catalysed by alpha-L-rhamnosidase: HYG85_02670.
Isoquercitrin => Quercetin. Isoquercitrin + H2O <=> Quercetin + beta-D-Glucose (R13065, EC 3.2.1.21). Catalysed by beta-glucosidase: HYG85_05060, HYG85_18110, HYG85_18455; beta-glucosidase: HYG85_15875.
Naringin => Naringenin 7-O-beta-D-glucoside. Naringin + H2O <=> Naringenin 7-O-beta-D-glucoside + beta-L-Rhamnose (R13064, EC 3.2.1.40). Catalysed by alpha-L-rhamnosidase: HYG85_02670.
Naringenin 7-O-beta-D-glucoside => Naringenin. Naringenin 7-O-beta-D-glucoside + H2O <=> Naringenin + beta-D-Glucose (R13081, EC 3.2.1.21). Catalysed by beta-glucosidase: HYG85_05060, HYG85_18110, HYG85_18455; beta-glucosidase: HYG85_15875.

The pathway described above: Degradation of flavonoids - Vallitalea guaymasensis
KEGG pathway vgu00946
Class: Metabolism > Biosynthesis of other secondary metabolites

Flavonoids are polyphenolic compounds with the C6-C3-C6 skeleton structure. Natural flavonoids, including their O-glycoside and C-glycoside forms, are synthesized as plant secondary metabolites and thus ubiquitously found in foods of plant origin. Because of the potential health benefits of dietary flavonoids, there has been much interest in characterizing the involvement of gut microbiome and identifying key metabolites and their interactions. For example, equol metabolized from soy products is known to have estrogenic activity.
